Organism: Rheinheimera salexigens. Proteins placed by automatic annotation (unreviewed entries).

Sub-pathway: AMP from IMP
Step 1 of 2: adenylosuccinate synthase (EC 6.3.4.4). Genes: purA (BI198_15125, A0A1E7Q984)
  IMP + L-aspartate + GTP = N(6)-(1,2-dicarboxyethyl)-AMP + GDP + phosphate + 2 H(+) [RHEA:15753]
Step 2 of 2: adenylosuccinate lyase (EC 4.3.2.2). Genes: BI198_07750 (A0A1E7Q5T5)
  N(6)-(1,2-dicarboxyethyl)-AMP = fumarate + AMP [RHEA:16853]
  (2S)-2-[5-amino-1-(5-phospho-beta-D-ribosyl)imidazole-4-carboxamido]succinate = 5-amino-1-(5-phospho-beta-D-ribosyl)imidazole-4-carboxamide + fumarate [RHEA:23920]

Pathway: AMP biosynthesis via de novo pathway (purine metabolism) in Rheinheimera salexigens.
